A KEGG organism pathway
Organism: Actinoalloteichus sp. GBA129-24 (Prokaryotes > Bacteria > Actinomycetota > Actinoalloteichus)
The steps and any description are KEGG's general ones. This genome's genes are matched to them by orthology.

Reaction sequence 1
Step 1: Decaprenol phosphate + UDP-N-acetyl-D-glucosamine => GlcNAc-pyrophosphoryldecaprenol. UDP-N-acetyl-D-glucosamine + Decaprenol phosphate <=> UMP + GlcNAc-pyrophosphoryldecaprenol (R12075, EC 2.7.8.35). Catalysed by UDP-GlcNAc:undecaprenyl-phosphate/decaprenyl-phosphate GlcNAc-1-phosphate transferase: UA75_07020.
Step 2: GlcNAc-pyrophosphoryldecaprenol + dTDP-L-rhamnose => Rhamnosyl-N-acetyl-glucosaminyl-decaprenyl diphosphate. dTDP-L-rhamnose + GlcNAc-pyrophosphoryldecaprenol <=> dTDP + Rhamnosyl-N-acetyl-glucosaminyl-decaprenyl diphosphate (R12077, EC 2.4.1.289). Catalysed by N-acetylglucosaminyl-diphospho-decaprenol L-rhamnosyltransferase: UA75_27220, UA75_29320.
Step 3: Rhamnosyl-N-acetyl-glucosaminyl-decaprenyl diphosphate + UDP-alpha-D-galactofuranose => Glycolipid 3. UDP-alpha-D-galactofuranose + Rhamnosyl-N-acetyl-glucosaminyl-decaprenyl diphosphate <=> UDP + Glycolipid 3 (R12078, EC 2.4.1.287). Catalysed by rhamnopyranosyl-N-acetylglucosaminyl-diphospho-decaprenol beta-1,3/1,4-galactofuranosyltransferase: UA75_00695.
Step 4: Glycolipid 3 => Glycolipid 4. UDP-alpha-D-galactofuranose + Glycolipid 3 <=> UDP + Glycolipid 4 (R12079, EC 2.4.1.287). Catalysed by rhamnopyranosyl-N-acetylglucosaminyl-diphospho-decaprenol beta-1,3/1,4-galactofuranosyltransferase: UA75_00695.
Step 5: Glycolipid 4 => Glycolipid 5. UDP-alpha-D-galactofuranose + Glycolipid 4 <=> UDP + Glycolipid 5 (R12080, EC 2.4.1.288). Catalysed by galactofuranosylgalactofuranosylrhamnosyl-N-acetylglucosaminyl-diphospho-decaprenol beta-1,5/1,6-galactofuranosyltransferase: UA75_00685.

This pathway is Arabinogalactan biosynthesis - Mycobacterium - Actinoalloteichus sp. GBA129-24.
KEGG pathway acti00572
Class: Metabolism > Glycan biosynthesis and metabolism

Modules complete in this genome
- Galactofuranan biosynthesis, decaprenyl phosphate + UDP-GlcNAc (+ dTDP-Rha/UDP-Galf) => GL-5 (M00888)
